Cell wall organisation > cell wall proteins > expansin activities
Physcomitrium patens, MapMan bin assignment (MapMan store resource 542)

Identifier: 21.4.2
Parent bin: Cell wall organisation > cell wall proteins
Child terms with annotated genes: Cell wall organisation > cell wall proteins > expansin activities > alpha-class expansin (34)

Cell wall organisation > cell wall proteins > expansin activities > alpha-class expansin (34):
pp3c11_12000v3.1, pp3c12_4560v3.1, pp3c13_20360v3.1, pp3c13_8440v3.1, pp3c14_18030v3.1, pp3c14_18040v3.1, pp3c14_18440v3.1, pp3c14_18450v3.1, pp3c14_18510v3.1, pp3c14_18590v3.1, pp3c18_19660v3.1, pp3c18_19690v3.1, pp3c18_19720v3.1, pp3c20_5780v3.1, pp3c21_1850v3.1, pp3c21_1890v3.1, pp3c21_1940v3.1, pp3c22_3550v3.1, pp3c22_760v3.1, pp3c24_15400v3.1, pp3c24_9250v3.1, pp3c3_16280v3.1, pp3c3_37280v3.1, pp3c7_12810v3.1, pp3c7_12870v3.1,
pp3c7_12940v3.1, pp3c7_25260v3.1, pp3c8_1320v3.1, pp3c8_1330v3.1, pp3c8_13450v3.1, pp3c8_13470v3.1, pp3c8_14900v3.1, pp3c8_15200v3.1, pp3c8_870v3.1
